Organism: Tarenaya hassleriana
Source: PlantRegMap
Method: promoter motif matches that lie in conserved elements or pass the FunTFBS conservation filter

Targets with a functional binding site (FunTFBS) (147):
LOC104798351, LOC104798378, LOC104798539, LOC104798540, LOC104799220, LOC104799298, LOC104799402, LOC104799651, LOC104800176, LOC104800613, LOC104801137, LOC104801163, LOC104801192, LOC104801193, LOC104802232, LOC104802251, LOC104802257, LOC104802733, LOC104803554, LOC104803575, LOC104803767, LOC104803897, LOC104804009, LOC104804176, LOC104804516,
LOC104804816, LOC104804819, LOC104804820, LOC104805282, LOC104805387, LOC104805432, LOC104805445, LOC104805781, LOC104806306, LOC104806356, LOC104806526, LOC104806570, LOC104806694, LOC104806874, LOC104806912, LOC104807036, LOC104807165, LOC104807190, LOC104807230, LOC104807247, LOC104807426, LOC104807598, LOC104807701, LOC104807936, LOC104807957,
LOC104808161, LOC104808841, LOC104808842, LOC104809354, LOC104809380, LOC104809754, LOC104810025, LOC104810354, LOC104810502, LOC104811038, LOC104811529, LOC104811601, LOC104811617, LOC104811965, LOC104812424, LOC104812475, LOC104812529, LOC104812569, LOC104812671, LOC104812716, LOC104812742, LOC104812890, LOC104813184, LOC104813330, LOC104813428,
LOC104813565, LOC104813686, LOC104813740, LOC104814375, LOC104814376, LOC104814447, LOC104814517, LOC104814565, LOC104814808, LOC104814912, LOC104815470, LOC104815484, LOC104815563, LOC104815637, LOC104816308, LOC104816330, LOC104816333, LOC104816446, LOC104816650, LOC104816662, LOC104817322, LOC104817398, LOC104817476, LOC104817525, LOC104817927,
LOC104818040, LOC104818046, LOC104818222, LOC104818327, LOC104818328, LOC104818407, LOC104818661, LOC104818715, LOC104818736, LOC104818901, LOC104818902, LOC104818976, LOC104819013, LOC104819072, LOC104819116, LOC104819254, LOC104819402, LOC104819798, LOC104819916, LOC104820533, LOC104820750, LOC104821011, LOC104821025, LOC104821464, LOC104821595,
LOC104821805, LOC104822641, LOC104822647, LOC104823175, LOC104823316, LOC104824223, LOC104824308, LOC104824461, LOC104824846, LOC104824873, LOC104825174, LOC104825508, LOC104826101, LOC104826272, LOC104826769, LOC104826975, LOC104827068, LOC104827082, LOC104827131, LOC104827185, LOC104827642, TRNAL-AAG

Targets with a motif in a conserved element (309):
LOC104798343, LOC104798840, LOC104799022, LOC104799025, LOC104799192, LOC104799328, LOC104799365, LOC104799461, LOC104799489, LOC104799530, LOC104799575, LOC104799702, LOC104799785, LOC104800137, LOC104800206, LOC104800217, LOC104800228, LOC104800262, LOC104800264, LOC104800369, LOC104800519, LOC104801106, LOC104801198, LOC104801199, LOC104801263,
LOC104801337, LOC104801393, LOC104801596, LOC104801946, LOC104802042, LOC104802075, LOC104802115, LOC104802129, LOC104802131, LOC104802182, LOC104802193, LOC104802537, LOC104802566, LOC104802605, LOC104802610, LOC104802698, LOC104802833, LOC104802933, LOC104802935, LOC104802937, LOC104802978, LOC104803025, LOC104803095, LOC104803125, LOC104803168,
LOC104803183, LOC104803249, LOC104803252, LOC104803262, LOC104803633, LOC104804146, LOC104804161, LOC104804271, LOC104804338, LOC104804373, LOC104804992, LOC104805124, LOC104805247, LOC104805291, LOC104805295, LOC104805340, LOC104805513, LOC104805530, LOC104805531, LOC104805867, LOC104805958, LOC104805984, LOC104806106, LOC104806234, LOC104806276,
LOC104806358, LOC104806390, LOC104806507, LOC104806552, LOC104806576, LOC104806670, LOC104806829, LOC104807040, LOC104807078, LOC104807223, LOC104807275, LOC104807320, LOC104807546, LOC104807552, LOC104807571, LOC104807589, LOC104807600, LOC104807611, LOC104807649, LOC104807878, LOC104807951, LOC104808152, LOC104808198, LOC104808350, LOC104808403,
LOC104808410, LOC104808555, LOC104808592, LOC104808605, LOC104808697, LOC104808699, LOC104808765, LOC104808834, LOC104809362, LOC104809829, LOC104809830, LOC104809834, LOC104809982, LOC104810007, LOC104810061, LOC104810071, LOC104810181, LOC104810185, LOC104810279, LOC104810326, LOC104810437, LOC104810438, LOC104810566, LOC104810584, LOC104810740,
LOC104810782, LOC104810815, LOC104810871, LOC104810873, LOC104810883, LOC104810884, LOC104810967, LOC104811169, LOC104811393, LOC104811693, LOC104811733, LOC104811738, LOC104811804, LOC104811805, LOC104811863, LOC104811956, LOC104812061, LOC104812311, LOC104812353, LOC104812407, LOC104812481, LOC104812573, LOC104812588, LOC104812595, LOC104812598,
LOC104812814, LOC104812818, LOC104812842, LOC104812845, LOC104812906, LOC104812942, LOC104812962, LOC104813102, LOC104813128, LOC104813138, LOC104813156, LOC104813204, LOC104813483, LOC104813579, LOC104813699, LOC104813751, LOC104813990, LOC104813991, LOC104814332, LOC104814339, LOC104814341, LOC104814486, LOC104814493, LOC104814527, LOC104814531,
LOC104814835, LOC104814875, LOC104814876, LOC104815080, LOC104815290, LOC104815644, LOC104815712, LOC104815961, LOC104816023, LOC104816101, LOC104816196, LOC104816256, LOC104816264, LOC104816296, LOC104816337, LOC104816377, LOC104816457, LOC104816649, LOC104816651, LOC104816746, LOC104817024, LOC104817154, LOC104817173, LOC104817427, LOC104817444,
LOC104817557, LOC104817693, LOC104817705, LOC104817813, LOC104817823, LOC104817894, LOC104817968, LOC104818253, LOC104818670, LOC104818675, LOC104818683, LOC104818798, LOC104818801, LOC104818802, LOC104818866, LOC104818867, LOC104818971, LOC104819260, LOC104819268, LOC104819310, LOC104819350, LOC104819409, LOC104819441, LOC104819475, LOC104819507,
LOC104819535, LOC104819683, LOC104819800, LOC104819805, LOC104819843, LOC104819849, LOC104820340, LOC104820415, LOC104820522, LOC104820561, LOC104820672, LOC104820816, LOC104820941, LOC104820988, LOC104820990, LOC104821046, LOC104821210, LOC104821250, LOC104821314, LOC104821447, LOC104821626, LOC104821768, LOC104821801, LOC104821858, LOC104821922,
LOC104822079, LOC104822354, LOC104822753, LOC104822802, LOC104823009, LOC104823040, LOC104823046, LOC104823205, LOC104823206, LOC104823241, LOC104823650, LOC104823794, LOC104824008, LOC104824037, LOC104824189, LOC104824376, LOC104824462, LOC104824465, LOC104824617, LOC104824736, LOC104824739, LOC104824761, LOC104824877, LOC104824913, LOC104825007,
LOC104825108, LOC104825172, LOC104825219, LOC104825471, LOC104825516, LOC104825571, LOC104825665, LOC104825758, LOC104826161, LOC104826302, LOC104826334, LOC104826362, LOC104826645, LOC104826675, LOC104826751, LOC104826752, LOC104826920, LOC104826936, LOC104826976, LOC104826988, LOC104827026, LOC104827070, LOC104827133, LOC104827173, LOC104827252,
LOC104827335, LOC104827346, LOC104827641, LOC104827731, TRNAE-CUC, TRNAK-CUU, TRNAP-UGG, TRNAV-AAC, TRNAW-CCA

Regulon: LOC104798442 targets
Product: BES1/BZR1 homolog protein 3
